Organism: Stenotrophomonas acidaminiphila. Proteins placed by automatic annotation (unreviewed entries).

Member: anhydro-N-acetylmuramic acid kinase (EC 2.7.1.170). Genes: anmK (AOT14_05760, A0A0S1AW78)
  1,6-anhydro-N-acetyl-beta-muramate + ATP + H2O = N-acetyl-D-muramate 6-phosphate + ADP + H(+) [RHEA:24952]

Pathway: 1,6-anhydro-N-acetylmuramate degradation (amino-sugar metabolism) in Stenotrophomonas acidaminiphila.
